Mycolic acid biosynthesis in Mycobacterium talmoniae

Class: Lipid metabolism. Proteins placed by automatic annotation (unreviewed entries).

Member: enoyl-[acyl-carrier-protein] reductase (NADH) (EC 1.3.1.9). Genes: BKN37_04375 (A0A1S1NNR7)
  a 2,3-saturated acyl-CoA + NAD(+) = a (2E)-enoyl-CoA + NADH + H(+) [RHEA:18177]
  a 2,3-saturated acyl-[ACP] + NAD(+) = a (2E)-enoyl-[ACP] + NADH + H(+) [RHEA:10240]
Other members. Genes: BKN37_16420 (A0A1S1NH68), BKN37_16425 (A0A1S1NH91), BKN37_18920 (A0A1S1NHR2)
